4-aminobutanoate degradation in Brettanomyces nanus

Class: Amino-acid degradation. Proteins placed by automatic annotation (unreviewed entries).

Member: succinate-semialdehyde dehydrogenase (NAD(+)) (EC 1.2.1.24); succinate-semialdehyde dehydrogenase [NAD(P)(+)] (EC 1.2.1.16); succinate-semialdehyde dehydrogenase (NADP(+)) (EC 1.2.1.79). Genes: FOA43_000308 (A0A875S0M6)
  succinate semialdehyde + NAD(+) + H2O = succinate + NADH + 2 H(+) [RHEA:13217]
  succinate semialdehyde + NADP(+) + H2O = succinate + NADPH + 2 H(+) [RHEA:13213]
